pantothenate biosynthesis II

Organism: Solanum lycopersicum
Source: LycoCyc Gramene table (computationally predicted pathway/genome database)

Identifier: PWY-3961
Pathway class: Phosphopantothenate Biosynthesis; Vitamin Biosynthesis
Linked pathways: (R)-pantothenate -> coenzyme A biosynthesis; β-alanine -> β-alanine biosynthesis III -> β-alanine biosynthesis I -> β-alanine biosynthesis II
Expected taxonomic range: Magnoliophyta
Evidence in the reference record: computational

Summary (from the reference record of this pathway):
General Information: Pantothenate (vitamin B5) is the universal precursor for the synthesis of the 4'-phosphopantetheine moiety of coenzyme A and acyl carrier protein. Only plants and microorganisms can synthesize pantothenate de novo. In contrast to the bacterial biosynthesis of pantothenate (pantothenate biosynthesis I), plant pathways for pantothenate formation are incomplete. Although in most plants and bacteria pantoate:β-alanine ligase catalyzes the formation of pantothenate from pantoate and β-alanine, another route of synthesis has been described in Spinacia oleracea where pantothenate can be formed using pantolactone in place of pantoate. Enzymes: Only one enzyme has been purified: 2-dehydropantolactone reductase. This enzyme was shown to be predominantly located in the chloroplast stroma suggesting that the formation of pantothenate via pantoyl lactone might be plastidic whereas pantoate-dependent pantothenate biosynthesis might be restricted to the cytosol.

Reactions in order:
1. 2-dehydropantolactone + NADPH + H+ <=> (R)-pantolactone + NADP+ (EC 1.1.1.358, 1.1.1.168, 1.1.1.214; 1.1.1.168-RXN)
   no enzyme is linked to this step in the database
2. (R)-pantolactone + β-alanine <=> H+ + (R)-pantothenate (EC 4.3.3; RXN-6401)
   enzyme: pantoate:β-alanine ligase, encoded by SGN-U569343

Genes (1): SGN-U569343
